D-Glutamine and D-glutamate metabolism in Pseudomonas cremoricolorata
Subsystem of KBase model GCF_000759535.1, a genome-scale metabolic model of Pseudomonas cremoricolorata. It holds 3 reactions and 3 genes.
The model file names no subsystems; reactions are grouped by the subsystem or pathway that their identifiers have in BiGG, VMH, KEGG or MetaCyc, so a group may be only a fragment of its pathway.

1. UDP-N-acetylmuramate:L-alanine ligase (ADP-forming), EC 6.3.2.8
   ATP + L-Alanine + UDP-MurNAc → ADP + Phosphate + H+ + UDP-N-acetylmuramoyl-L-alanine  (cytosol)
   Genes: LK03_RS10000
   KEGG R03193

2. UDP-N-acetylmuramoyl-L-alanine:D-glutamate ligase(ADP-forming), EC 6.3.2.9
   ATP + D-Glutamate + UDP-N-acetylmuramoyl-L-alanine → ADP + Phosphate + H+ + UDP-N-acetylmuramoyl-L-alanyl-D-glutamate  (cytosol)
   Genes: LK03_RS09985
   KEGG R02783

3. glutamate racemase, EC 5.1.1.3
   L-Glutamate ⇌ D-Glutamate  (cytosol)
   Genes: LK03_RS09250
   KEGG R00260

Genes: LK03_RS10000, LK03_RS09985, LK03_RS09250